Carbohydrate-active enzymes of one genome, by CAZy family (locus or protein name [GenBank protein]).
Glycoside Hydrolases (GH) in 64 proteins; GlycosylTransferases (GT) in 50 proteins; Carbohydrate Esterases (CE) in 4 proteins; Carbohydrate-Binding Modules (CBM) in 17 proteins

GH2 (3): L2Y97_04815 [UPG95437.1]; L2Y97_03745 [UPG95236.1]; L2Y97_02650 [UPG95026.1]
GH2+CBM32+CBM32+CBM32+GH64 (1): L2Y97_05725 [UPG95609.1]
GH3 (5): L2Y97_10940 [UPG96695.1]; L2Y97_09215 (NagZ) [UPG96268.1]; L2Y97_21670 [UPG94393.1]; L2Y97_00785 [UPG94672.1]; L2Y97_14380 [UPG93054.1]
GH4 (1): L2Y97_11640 [UPG92523.1]
GH13 (2): L2Y97_08695 (TreY) [UPG96169.1]; L2Y97_08670 (TreS) [UPG96165.1]
GH15 (1): L2Y97_04760 [UPG95426.1]
GH17 (1): L2Y97_20075 [UPG94094.1]
GH17+GT2 (1): L2Y97_16650 [UPG93460.1]
GH19 (2): L2Y97_06785 [UPG95810.1]; L2Y97_11025 [UPG96619.1]
GH20 (2): L2Y97_21680 [UPG94395.1]; L2Y97_02665 [UPG95029.1]
GH23 (2): L2Y97_06225 [UPG95705.1]; L2Y97_20080 [UPG94095.1]
GH23+CBM50 (2): L2Y97_08400 [UPG96113.1]; L2Y97_14775 [UPG93127.1]
GH27 (1): L2Y97_14100 [UPG92998.1]
GH27+CBM35+CBM35 (1): L2Y97_07205 [UPG95885.1]
GH29 (1): L2Y97_21550 [UPG94369.1]
GH30 (1): L2Y97_01110 [UPG94734.1]
GH31 (1): L2Y97_18615 [UPG93825.1]
GH35 (2): L2Y97_14155 [UPG93009.1]; L2Y97_11655 [UPG92526.1]
GH36 (2): L2Y97_07200 [UPG95884.1]; L2Y97_07960 [UPG96032.1]
GH43 (1): L2Y97_00560 [UPG94628.1]
GH43+CBM32 (1): L2Y97_00740 [UPG94663.1]
GH50 (1): L2Y97_19165 [UPG93932.1]
GH73 (2): L2Y97_06795 [UPG95812.1]; L2Y97_16855 (FlgJ) [UPG93497.1]
GH76 (1): L2Y97_12100 [UPG92612.1]
GH77 (1): L2Y97_08690 (MalQ) [UPG96168.1]
GH92 (5): L2Y97_18300 [UPG96749.1]; L2Y97_08135 [UPG96065.1]; L2Y97_03740 [UPG95235.1]; L2Y97_13700 [UPG92920.1]; L2Y97_04825 [UPG95438.1]
GH95 (1): L2Y97_14110 [UPG93000.1]
GH97 (1): L2Y97_03950 [UPG95276.1]
GH103 (1): L2Y97_19235 (MltB) [UPG93943.1]
GH125 (1): L2Y97_04820 [UPG96664.1]
GH136 (1): L2Y97_11975 [UPG92587.1]
GH144 (1): L2Y97_22040 [UPG94464.1]
GH195 (2): L2Y97_13345 [UPG92850.1]; L2Y97_12820 [UPG92747.1]
GHnc (2): L2Y97_07480 [UPG95938.1]; L2Y97_14585 (MltG) [UPG93092.1]
GHnc+GH13 (1): L2Y97_08665 [UPG96164.1]
GT1 (1): L2Y97_03280 [UPG95144.1]
GT2 (16): L2Y97_09480 (PgaC) [UPG96319.1]; L2Y97_06095 [UPG95679.1]; L2Y97_10050 [UPG96429.1]; L2Y97_09460 (PgaC) [UPG96315.1]; L2Y97_15860 [UPG96722.1]; L2Y97_06085 [UPG95677.1]; L2Y97_19470 [UPG96764.1]; L2Y97_06105 [UPG95681.1]; L2Y97_03465 [UPG95181.1]; L2Y97_21930 [UPG94443.1]; L2Y97_11955 [UPG92583.1]; L2Y97_01485 [UPG94804.1]; L2Y97_00525 [UPG94621.1]; L2Y97_17820 [UPG93680.1]; L2Y97_11970 [UPG92586.1]; L2Y97_04505 [UPG95381.1]
GT2+GT4+GT4 (1): L2Y97_04345 [UPG95353.1]
GT2+GTnc (1): L2Y97_04415 [UPG95365.1]
GT4 (10): L2Y97_08550 [UPG96143.1]; L2Y97_06090 [UPG95678.1]; L2Y97_10015 [UPG96422.1]; L2Y97_10030 [UPG96425.1]; L2Y97_10025 [UPG96424.1]; L2Y97_01285 [UPG94767.1]; L2Y97_03505 [UPG95189.1]; L2Y97_03500 [UPG95188.1]; L2Y97_11945 [UPG92581.1]; L2Y97_19480 [UPG93981.1]
GT9 (2): L2Y97_07990 (fragment) [UPG96038.1]; L2Y97_14705 [UPG93114.1]
GT19 (1): L2Y97_17125 (LpxB) [UPG93547.1]
GT20 (1): L2Y97_18145 (OtsA) [UPG93741.1]
GT28 (2): L2Y97_18500 (MurG) [UPG93804.1]; L2Y97_15100 [UPG93181.1]
GT30 (1): L2Y97_19455 (WaaA) [UPG96763.1]
GT51 (4): L2Y97_05950 (MrcB) [UPG95651.1]; L2Y97_02810 [UPG95056.1]; L2Y97_04510 (MtgA) [UPG95382.1]; L2Y97_00915 (PbpC) [UPG94698.1]
GT99 (1): L2Y97_04340 [UPG95352.1]
GT119 (2): L2Y97_18505 (FtsW) [UPG93805.1]; L2Y97_19240 (RodA) [UPG93944.1]
GT121 (3): L2Y97_01280 [UPG94766.1]; L2Y97_10040 [UPG96427.1]; L2Y97_19475 [UPG93980.1]
GTnc (1): L2Y97_01275 [UPG94765.1]
CE4 (1): L2Y97_10020 [UPG96423.1]
CE4+GH153 (1): L2Y97_09465 (PgaB) [UPG96316.1]
CE9 (1): L2Y97_21745 (NagA) [UPG94407.1]
CE11 (1): L2Y97_18470 (LpxC) [UPG93798.1]
CBM5+GH18 (1): L2Y97_11580 [UPG92511.1]
CBM5+GH19 (1): L2Y97_00565 [UPG94629.1]
CBM13+CBM13 (1): L2Y97_04195 [UPG95324.1]
CBM32 (1): L2Y97_11110 [UPG96634.1]
CBM48+GH13 (2): L2Y97_08680 (GlgX) [UPG96166.1]; L2Y97_08685 (TreZ) [UPG96167.1]
CBM50 (4): L2Y97_01305 [UPG94771.1]; L2Y97_05270 [UPG95520.1]; L2Y97_14910 [UPG93146.1]; L2Y97_19025 [UPG93904.1]
CBM67+GH78 (1): L2Y97_20550 [UPG94184.1]
CBMnc+GH13 (1): L2Y97_08675 (GlgB) [UPG96689.1]

Together, these records describe Luteibacter aegosomatissinici 353.